MapMan bin: External stimuli response > pathogen > defense mechanisms > WRKY33-dependent plant immunity > transcription factor (WRKY33)
Species: Oryza sativa Kitaake
Database: MapMan bin assignment (PLAZA 5.0)
Identifier: 26.9.3.3.1
Parent bin: External stimuli response > pathogen > defense mechanisms > WRKY33-dependent plant immunity

Genes assigned to this bin (3):
- OsKitaake01g385000
- OsKitaake05g123900
- OsKitaake05g196300
